Phosphatidylglycerol biosynthesis in Facklamia miroungae

Class: Phospholipid metabolism. Proteins placed by automatic annotation (unreviewed entries).

Sub-pathway: phosphatidylglycerol from CDP-diacylglycerol
Step 1 of 2: CDP-diacylglycerol--glycerol-3-phosphate 1-phosphatidyltransferase (EC 2.7.8.5). Genes: SAMN05421791_101321 (A0A1G7PNC8)
  a CDP-1,2-diacyl-sn-glycerol + sn-glycerol 3-phosphate = a 1,2-diacyl-sn-glycero-3-phospho-(1'-sn-glycero-3'-phosphate) + CMP + H(+) [RHEA:12593]
